# Proteoglycans in cancer - Arvicanthis niloticus (African grass rat)
KEGG pathway anu05205
Organism: Arvicanthis niloticus (African grass rat) (Eukaryotes > Animals > Mammals > Rodents)
Derived from the reference map by orthology, which does not show that the pathway is active here.
Class: Human Diseases > Cancer: overview

[Interactions and regulation (reference wiring, genes placed by orthology)]
Hpse/Hpse2 changes state to Sdc1.
Sdc1 indirectly activates Mapk3/Mapk1 by phosphorylation.
Mapk3/Mapk1 indirectly induces expression of Mmp9, Plau and Plaur.
Mmp9 inhibits Sdc1.
Erbb2 activates Grb2.
Erbb2 binds Cd44.
Cd44 activates Vav2/Vav1/Vav3.
Cd44 binds Hyaluronic acid.
Vav2/Vav1/Vav3 activates Rac1.
Grb2 indirectly activates Hras group (Hras, Kras, Nras, Rras, Rras2, Mras).
Hras group activates Braf/Raf1/Araf.
Braf/Raf1/Araf activates Map2k1/Map2k2 by phosphorylation.
Map2k1/Map2k2 activates Mapk3/Mapk1 by phosphorylation.
Src activates Cttn/Hcls1 by phosphorylation.
Col1a1/Col1a2 activates Itga2/Itgb1.
Vtn activates Itgav/Itgb3.
Vtn binds Heparan sulfate.
Heparan sulfate binds Itga2/Itgb1.
Sdc1 activates Itgav/Itgb3.
Cd44 binds Cdc42 and Iqgap1/117694557 [IQGAP1].
Iqgap1/117694557 [IQGAP1] activates Mapk3/Mapk1.
Mapk3/Mapk1 phosphorylates Elk1 and Esr1.
Esr1 induces expression of Ccnd1.
Elk1 induces expression of Ccnd1.
Cdc42 activates Pak1.
Pak1 binds Flna and Tiam1.
Tiam1 activates Rac1.
Rac1 acts indirectly on Pak1.
The complex of Cdc42 + Iqgap1/117694557 [IQGAP1] binds Actb/Actg1.
Fn1 binds Heparan sulfate.
Fn1 activates Itgav/Itgb5.
Binding domain for HGF in heparin/heparan sulfate binds Hgf.
Hgf activates Met.
Met activates Gab1 and Grb2.
Braf/Raf1/Araf indirectly activates Mapk3/Mapk1 by phosphorylation.
Gab1 activates Pik3cb group (Pik3cb, Pik3ca, Pik3cd, Pik3r3, Pik3r2, Pik3r1).
Pik3cb group indirectly activates Akt1/Akt2/Akt3 by phosphorylation.
Cd44 activates Tiam1, Arhgef1 and Arhgef12.
Arhgef12 activates Rhoa/117715446 [RHOA].
Rhoa/117715446 [RHOA] activates Plce1.
Plce1 acts indirectly on Itpr1/Itpr2/Itpr3.
Itpr1/Itpr2/Itpr3 indirectly activates Camk2g group (Camk2g, Camk2d, Camk2b, Camk2a).
Camk2g group phosphorylates Flna.
Arhgef1 binds Rhoa/117715446 [RHOA].
Rhoa/117715446 [RHOA] binds Rock1/Rock2.
Rock1/Rock2 acts indirectly on Ank1/Ank2/Ank3.
Rock1/Rock2 activates Gab1, Slc9a1 and Ppp1ca group (Ppp1ca, Ppp1cb, Ppp1cc, Ppp1r12a, Ppp1r12b, Ppp1r12c) by phosphorylation.
Ank1/Ank2/Ank3 binds Tiam1.
Fn1 activates Itga5/Itgb1 and Sdc2.
Sdc2 activates Ezr, Rdx and Msn.
Ezr activates Actb/Actg1.
Msn activates Actb/Actg1.
Rdx activates Actb/Actg1.
Sdc1 activates Wnt1.
Wnt1 activates Fzd2 group (Fzd2, Fzd3, Fzd4, Fzd5, Fzd8, Fzd6, Fzd7, Fzd1, Fzd9, Fzd10).
Fzd2 group indirectly activates Ctnnb1.
Cd44 binds Ank1/Ank2/Ank3.
Ank1/Ank2/Ank3 activates Itpr1/Itpr2/Itpr3.
Cd44 binds Nanog/117710255 [NANOG] and Twist1/Twist2.
Nanog/117710255 [NANOG] binds the complex of Ddx5 + Drosha and Stat3.
Fn1 binds Binding domain for FGF2 in heparin/heparan sulfate.
Fn1 activates Sdc4.
Binding domain for FGF2 in heparin/heparan sulfate binds Fgf2.
Fgf2 activates Fgfr1.
Fgfr1 activates Frs2 and Plcg1/Plcg2.
Plcg1/Plcg2 indirectly activates Prkca/Prkcb/Prkcg.
Frs2 indirectly activates the complex of Grb2 + Ptpn11.
The complex of Grb2 + Ptpn11 activates Sos2/Sos1.
Sos2/Sos1 activates Hras group.
Hras group indirectly activates Mapk3/Mapk1 by phosphorylation.
Itga5/Itgb1 activates Src.
Src activates Ptk2.
Sdc4 activates Prkca, Nudt16l1, Pxn and Ptk2.
The complex of Egfr + Cav1/Cav2/Cav3 acts indirectly on Cd63.
Binding domain for FGF2 in heparin/heparan sulfate binds Hbegf.
Fgfr1 indirectly activates Mapk3/Mapk1 by phosphorylation.
Hbegf activates Egfr.
Egfr indirectly activates Mapk3/Mapk1 by phosphorylation.
Gpc1 activates Hbegf and Fgf2.
Dcn binds Igf1, Egfr, the complex of Tlr2 + Tlr4, Erbb2/Erbb3/Erbb4 and Met.
Dcn inhibits Tgfb1.
Igf1 binds Igf1r.
Igf1r activates Pik3cb group by phosphorylation.
Pik3cb group indirectly activates Pdpk1.
Akt1/Akt2/Akt3 indirectly activates Mtor.
Mtor activates Rps6kb1/Rps6kb2 by phosphorylation.
Rps6kb1/Rps6kb2 activates the complex of Eif4b + Rps6.
Pdpk1 indirectly activates Rps6kb1/Rps6kb2.
Egfr indirectly activates Casp3 and Mapk3/Mapk1.
Mapk3/Mapk1 indirectly induces expression of Cdkn1a.
Erbb2/Erbb3/Erbb4 indirectly inhibits Ctnnb1, Myc group (Myc, 117695826 [MYC], 117695848 [MYC], 117696009 [MYC], 143437312 [MYC], 143437314 [MYC]) and Hif1a.
Myc group induces expression of Tfap4.
Tfap4 inhibits Cdkn1a.
Ctnnb1 induces expression of Vegfa.
Hif1a induces expression of Vegfa.
The complex of Tlr2 + Tlr4 indirectly induces expression of Pdcd4, Tnf and Il12b.
Met binds Cbl.
Cbl indirectly inhibits Myc group, Ctnnb1 and Hif1a.
Cbl indirectly induces expression of Timp3 and Thbs1.
Thbs1 inhibits Mmp2/117701832 [MMP2] and Mmp9.
Mmp2/117701832 [MMP2] inhibits Vegfa.
Vegfa inhibits Kdr.
Mmp9 inhibits Vegfa.
Timp3 inhibits Mmp2/117701832 [MMP2] and Mmp9.
Heparan sulfate binds Wnt1 group (Wnt1, Wnt2b, Wnt2, Wnt3a, Wnt3, Wnt4, Wnt5a, Wnt5b, Wnt6, Wnt7a, Wnt7b, Wnt8a, Wnt8b, Wnt9b, Wnt9a, Wnt10a, Wnt10b, Wnt11, Wnt16).
Wnt1 group activates Fzd2 group.
Gpc3 activates Igf2 and Wnt1 group.
Igf2 activates Igf1r.
Igf1r indirectly activates Mapk3/Mapk1 by phosphorylation.
Shh/Ihh binds Heparan sulfate.
Shh/Ihh activates Gpc3.
Shh/Ihh dissociates from Ptch1.
Ptch1 binds Smo.
Lum activates Faslg.
Lum inhibits Mdm2 and Tgfb2.
Faslg activates Fas.
Tgfb2 indirectly activates Smad2 by phosphorylation.
Mdm2 inhibits Tp53.
117708381 [HSPG2] activates Itga2/Itgb1 and Vegfa.
117708381 [HSPG2] changes state to 117708381 [HSPG2].
Itga2/Itgb1 activates Ptpn6 and Prkacb/Prkaca.
Ptpn6 inhibits Kdr by dephosphorylation.
Prkacb/Prkaca activates Ptk2 by phosphorylation.
Ptk2 activates Mapk12 group (Mapk12, Mapk11, Mapk14, Mapk13).
Mapk12 group activates Hspb2 by phosphorylation.
Vegfa activates Kdr.
Heparan sulfate binds Vegfa.

[Genes]
Wnt2b (117707808): protein Wnt-2b [K00182]
Wnt2 (117720625): protein Wnt-2 [K00182]
Wnt3a (117711043): protein Wnt-3a [K00312]
Wnt3 (117711124): proto-oncogene Wnt-3 [K00312]
Wnt4 (117708522): protein Wnt-4 [K00408]
Wnt5a (117705984): protein Wnt-5a isoform X1 [K00444]
Wnt5b (117714850): protein Wnt-5b isoform X1 [K00444]
Wnt6 (117705525): protein Wnt-6 [K00445]
Wnt7a (117715606): protein Wnt-7a [K00572]
Wnt7b (117718736): protein Wnt-7b isoform X1 [K00572]
Wnt8a (117719527): LOW QUALITY PROTEIN: protein Wnt-8a [K00714]
Wnt8b (117723524): protein Wnt-8b [K00714]
Pik3cb (117693421): phosphatidylinositol 4,5-bisphosphate 3-kinase catalytic subunit beta isoform [K00922; EC 2.7.1.153]
Pik3ca (117706649): phosphatidylinositol 4,5-bisphosphate 3-kinase catalytic subunit alpha isoform [K00922; EC 2.7.1.153]
Pik3cd (117708986): phosphatidylinositol 4,5-bisphosphate 3-kinase catalytic subunit delta isoform isoform X1 [K00922; EC 2.7.1.153]
Wnt9b (117711739): protein Wnt-9b [K01064]
Wnt9a (117711758): protein Wnt-9a [K01064]
Plcg1 (117703352): 1-phosphatidylinositol 4,5-bisphosphate phosphodiesterase gamma-1 [K01116; EC 3.1.4.11]
Plau (117704919): urokinase-type plasminogen activator [K01348; EC 3.4.21.73]
Wnt10a (117705409): protein Wnt-10a isoform X1 [K01357]
Wnt10b (117719001): protein Wnt-10b [K01357]
Ctsv (117713897): cathepsin L2 [K01365; EC 3.4.22.15]
Wnt11 (117723911): protein Wnt-11 isoform X1 [K01384]
117701832: 72 kDa type IV collagenase [K01398; EC 3.4.24.24]
Mmp2 (117723004): 72 kDa type IV collagenase [K01398; EC 3.4.24.24]
Mmp9 (117704142): matrix metalloproteinase-9 [K01403; EC 3.4.24.35]
Wnt16 (117720614): protein Wnt-16 [K01558]
Ctnnb1 (117693212): catenin beta-1 [K02105]
Casp3 (117721984): caspase-3 [K02187; EC 3.4.22.56]
Fzd2 (117711178): frizzled-2 [K02235]
Fzd3 (117706086): frizzled-3 [K02329]
Fzd4 (117722634): frizzled-4 [K02354]
Fzd5 (117705098): frizzled-5 [K02375]
Fzd8 (117714080): frizzled-8 [K02375]
Fzd6 (117719203): frizzled-6 [K02376]
Fzd7 (117706218): frizzled-7 [K02432]
Fzd1 (117720668): frizzled-1 [K02432]
Pik3r3 (117708961): phosphatidylinositol 3-kinase regulatory subunit gamma isoform X1 [K02649]
Pik3r2 (117721973): phosphatidylinositol 3-kinase regulatory subunit beta isoform X1 [K02649]
Pik3r1 (117723761): phosphatidylinositol 3-kinase regulatory subunit alpha isoform X2 [K02649]
Prkca (117709948): protein kinase C alpha type isoform X1 [K02677; EC 2.7.11.13]
Hras (117706664): GTPase HRas isoform X1 [K02833]
Fzd9 (117698106): frizzled-9 [K02842]
Fzd10 (117698132): frizzled-10 [K02842]
Fzd10 (143437826): frizzled-10 [K02842]
Fzd9 (143437893): frizzled-9 [K02842]
Rps6 (117708970): small ribosomal subunit protein eS6 [K02991]
Sos2 (117716781): son of sevenless homolog 2 isoform X1 [K03099]
Sos1 (117716983): son of sevenless homolog 1 isoform X1 [K03099]
Tnf (117724681): tumor necrosis factor isoform X1 [K03156]
Wnt1 (117719132): proto-oncogene Wnt-1 [K03209]
Eif4b (117718580): eukaryotic translation initiation factor 4B [K03258]
Drosha (117723857): ribonuclease 3 isoform X1 [K03685; EC 3.1.26.3]
Plaur (117703315): urokinase plasminogen activator surface receptor [K03985]
Prkacb (117706647): cAMP-dependent protein kinase catalytic subunit beta isoform X1 [K04345; EC 2.7.11.11]
Prkaca (117723055): cAMP-dependent protein kinase catalytic subunit alpha isoform X2 [K04345; EC 2.7.11.11]
Egfr (117712744): epidermal growth factor receptor [K04361; EC 2.7.10.1]
Fgfr1 (117722071): fibroblast growth factor receptor 1 isoform X1 [K04362; EC 2.7.10.1]
Grb2 (117711195): growth factor receptor-bound protein 2 [K04364]
Braf (117721084): serine/threonine-protein kinase B-raf isoform X10 [K04365; EC 2.7.11.1]
Raf1 (117715476): RAF proto-oncogene serine/threonine-protein kinase isoform X2 [K04366; EC 2.7.11.1]
Map2k1 (117699009): dual specificity mitogen-activated protein kinase kinase 1 [K04368; EC 2.7.12.2]
Map2k1 (143439404): dual specificity mitogen-activated protein kinase kinase 1 [K04368; EC 2.7.12.2]
Map2k2 (117696143): dual specificity mitogen-activated protein kinase kinase 2 isoform X1 [K04369; EC 2.7.12.2]
Map2k2 (143435803): dual specificity mitogen-activated protein kinase kinase 2 isoform X1 [K04369; EC 2.7.12.2]
Mapk3 (117693439): mitogen-activated protein kinase 3 [K04371; EC 2.7.11.24]
Mapk1 (117717711): mitogen-activated protein kinase 1 [K04371; EC 2.7.11.24]
Elk1 (117694184): ETS domain-containing protein Elk-1 [K04375]
117695826: Myc proto-oncogene protein [K04377]
117695848: Myc proto-oncogene protein [K04377]
117696009: myc proto-oncogene protein-like [K04377]
Myc (117719150): myc proto-oncogene protein [K04377]
143437312: myc proto-oncogene protein-like [K04377]
143437314: myc proto-oncogene protein-like [K04377]
Faslg (117716367): tumor necrosis factor ligand superfamily member 6 isoform X1 [K04389]
Fas (117700780): tumor necrosis factor receptor superfamily member 6 isoform X1 [K04390]
Rac1 (117697870): ras-related C3 botulinum toxin substrate 1 isoform X1 [K04392]
Rac1 (143438080): ras-related C3 botulinum toxin substrate 1 isoform X1 [K04392]
Cdc42 (117708461): cell division control protein 42 homolog isoform X1 [K04393]
Pak1 (117715539): serine/threonine-protein kinase PAK 1 [K04409; EC 2.7.11.1]
Flna (117694155): filamin-A isoform X1 [K04437]
Mapk12 (117718601): mitogen-activated protein kinase 12 isoform X1 [K04441; EC 2.7.11.24]
Mapk11 (117718602): mitogen-activated protein kinase 11 [K04441; EC 2.7.11.24]
Mapk14 (117724304): mitogen-activated protein kinase 14 isoform X1 [K04441; EC 2.7.11.24]
Mapk13 (117724423): mitogen-activated protein kinase 13 [K04441; EC 2.7.11.24]
Tp53 (117710574): cellular tumor antigen p53 [K04451]
Akt1 (117697536): RAC-alpha serine/threonine-protein kinase isoform X1 [K04456; EC 2.7.11.1]
Akt2 (117706636): RAC-beta serine/threonine-protein kinase isoform X1 [K04456; EC 2.7.11.1]
Akt3 (117721481): RAC-gamma serine/threonine-protein kinase isoform X1 [K04456; EC 2.7.11.1]
Akt1 (143436721): RAC-alpha serine/threonine-protein kinase [K04456; EC 2.7.11.1]
Smad2 (117719725): mothers against decapentaplegic homolog 2 isoform X1 [K04500]
Ccnd1 (117711496): G1/S-specific cyclin-D1 isoform X1 [K04503]
117715446: Ras homolog gene family, member A [K04513]
Rhoa (117725075): transforming protein RhoA [K04513]
Rock1 (117719597): rho-associated protein kinase 1 isoform X1 [K04514; EC 2.7.11.39]
Camk2g (117705311): calcium/calmodulin-dependent protein kinase type II subunit gamma isoform X1 [K04515; EC 2.7.11.17]
Camk2d (117707719): calcium/calmodulin-dependent protein kinase type II subunit delta isoform X1 [K04515; EC 2.7.11.17]
Camk2b (117713012): calcium/calmodulin-dependent protein kinase type II subunit beta isoform X1 [K04515; EC 2.7.11.17]
Camk2a (117719604): calcium/calmodulin-dependent protein kinase type II subunit alpha isoform X1 [K04515; EC 2.7.11.17]
Dcn (143436120): decorin [K04660]
Rps6kb1 (117710017): ribosomal protein S6 kinase beta-1 isoform X1 [K04688; EC 2.7.11.1]
Rps6kb2 (117714029): ribosomal protein S6 kinase beta-2 isoform X1 [K04688; EC 2.7.11.1]
Stat3 (117710477): signal transducer and activator of transcription 3 isoform X1 [K04692]
Cbl (117698924): E3 ubiquitin-protein ligase CBL [K04707; EC 2.3.2.27]
Cbl (143439074): E3 ubiquitin-protein ligase CBL [K04707; EC 2.3.2.27]
Itpr1 (117714720): inositol 1,4,5-trisphosphate-gated calcium channel ITPR1 [K04958]
Itpr2 (117714743): inositol 1,4,5-trisphosphate-gated calcium channel ITPR2 [K04959]
Itpr3 (117724336): inositol 1,4,5-trisphosphate-gated calcium channel ITPR3 isoform X1 [K04960]
Erbb2 (117710649): receptor tyrosine-protein kinase erbB-2 [K05083; EC 2.7.10.1]
Erbb3 (117696453): receptor tyrosine-protein kinase erbB-3 [K05084; EC 2.7.10.1]
Erbb3 (143436376): receptor tyrosine-protein kinase erbB-3 [K05084; EC 2.7.10.1]
Erbb4 (117705699): receptor tyrosine-protein kinase erbB-4 [K05085; EC 2.7.10.1]
Igf1r (117715978): insulin-like growth factor 1 receptor [K05087; EC 2.7.10.1]
Kdr (117712867): vascular endothelial growth factor receptor 2 [K05098; EC 2.7.10.1]
Met (117720551): hepatocyte growth factor receptor [K05099; EC 2.7.10.1]
Il12b (117711474): interleukin-12 subunit beta [K05425]
Vegfa (117722213): vascular endothelial growth factor A isoform X1 [K05448]
Igf1 (117696437): insulin-like growth factor I isoform X1 [K05459]
Igf1 (143436043): insulin-like growth factor 1 [K05459]
Hgf (117720586): hepatocyte growth factor isoform X1 [K05460]
Actb (117697924): actin, cytoplasmic 1 [K05692]
Actg1 (117710865): actin, cytoplasmic 2 [K05692]
Actb (143438064): actin beta/gamma 1 [K05692]
Ptpn6 (117714883): tyrosine-protein phosphatase non-receptor type 6 isoform X1 [K05697; EC 3.1.3.48]
Src (117703400): proto-oncogene tyrosine-protein kinase Src isoform X1 [K05704; EC 2.7.10.2]
Fn1 (117705295): fibronectin isoform X1 [K05717]
Itgb1 (117723085): integrin beta-1 [K05719]
Ptk2 (117718495): focal adhesion kinase 1 isoform X1 [K05725; EC 2.7.10.2]
Vav2 (117703912): guanine nucleotide exchange factor VAV2 isoform X1 [K05730]
Vav1 (117705309): proto-oncogene vav isoform X1 [K05730]
Vav3 (117707010): guanine nucleotide exchange factor VAV3 isoform X1 [K05730]
Tiam1 (117717813): LOW QUALITY PROTEIN: T-lymphoma invasion and metastasis-inducing protein 1 [K05731]
Slc9a1 (117708502): sodium/hydrogen exchanger 1 [K05742]
Pxn (117697756): paxillin isoform X1 [K05760]
Pxn (143437635): paxillin [K05760]
Rdx (117699413): radixin [K05762]
Rdx (143439201): radixin [K05762]
Msn (117694351): moesin [K05763]
Plcg2 (117723064): 1-phosphatidylinositol 4,5-bisphosphate phosphodiesterase gamma-2 [K05859; EC 3.1.4.11]
Plce1 (117704993): 1-phosphatidylinositol 4,5-bisphosphate phosphodiesterase epsilon-1 isoform X3 [K05860; EC 3.1.4.11]
Cttn (117706998): src substrate cortactin isoform X1 [K06106]
Hcls1 (117717805): hematopoietic lineage cell-specific protein [K06106]
Ptch1 (117713602): protein patched homolog 1 isoform X1 [K06225]
Smo (117720733): smoothened homolog [K06226]
Col1a1 (117711501): collagen alpha-1(I) chain [K06236]
Col1a2 (117720776): collagen alpha-2(I) chain [K06236]
Vtn (117711008): vitronectin [K06251]
117708381: basement membrane-specific heparan sulfate proteoglycan core protein [K06255]
Cd44 (117702830): CD44 antigen isoform X1 [K06256]
Sdc1 (117716953): syndecan-1 [K06257]
Ppp1ca (117714791): serine/threonine-protein phosphatase PP1-alpha catalytic subunit [K06269; EC 3.1.3.16]
Ppp1cb (117716888): serine/threonine-protein phosphatase PP1-beta catalytic subunit [K06269; EC 3.1.3.16]
Ppp1cc (143437733): serine/threonine-protein phosphatase PP1-gamma catalytic subunit [K06269; EC 3.1.3.16]
Ppp1r12a (143436162): protein phosphatase 1 regulatory subunit 12A [K06270]
Pdpk1 (117710000): 3-phosphoinositide-dependent protein kinase 1 isoform X2 [K06276; EC 2.7.11.1]
Cav1 (117720387): caveolin-1 [K06278]
Itga2 (117723944): integrin alpha-2 [K06481]
Itga5 (117718748): integrin alpha-5 [K06484]
Itgav (117702960): integrin alpha-V isoform X1 [K06487]
Itgb3 (117710850): integrin beta-3 [K06493]
Cd63 (117696407): CD63 antigen isoform X1 [K06497]
Cd63 (143436394): CD63 antigen isoform X1 [K06497]
Itgb5 (117717678): integrin beta-5 isoform X1 [K06588]
Cdkn1a (117724897): cyclin-dependent kinase inhibitor 1 [K06625]
Mdm2 (117696339): E3 ubiquitin-protein ligase Mdm2 isoform X1 [K06643; EC 2.3.2.27]
Mdm2 (143436221): E3 ubiquitin-protein ligase Mdm2 isoform X1 [K06643; EC 2.3.2.27]
Mtor (117709409): serine/threonine-protein kinase mTOR [K07203; EC 2.7.11.1]
Ptpn11 (143437709): tyrosine-protein phosphatase non-receptor type 11 isoform X1 [K07293; EC 3.1.3.48]
Arhgef12 (117699191): rho guanine nucleotide exchange factor 12 isoform X1 [K07532]
Arhgef12 (143439059): rho guanine nucleotide exchange factor 12 isoform X1 [K07532]
Kras (117714902): GTPase KRas isoform X1 [K07827]
Nras (117706966): GTPase NRas [K07828]
Rras (117705110): ras-related protein R-Ras [K07829]
Rras2 (117724680): ras-related protein R-Ras2 [K07830]
Mras (117693357): ras-related protein M-Ras [K07831]
Hpse (143439803): heparanase [K07964; EC 3.2.1.166]
Hpse2 (117713475): heparanase 2 [K07965; EC 3.2.1.-]
Ezr (117700121): ezrin isoform X1 [K08007]
Ezr (143440067): ezrin [K08007]
Gpc1 (117722229): glypican 1 [K08107]
Gpc3 (117694730): glypican 3 [K08109]
Lum (117696692): lumican [K08122]
Hif1a (117697105): hypoxia-inducible factor 1-alpha isoform X1 [K08268]
Hif1a (143437099): hypoxia-inducible factor 1-alpha isoform X1 [K08268]
Hbegf (117720218): heparin-binding EGF-like growth factor [K08523]
Esr1 (117700168): estrogen receptor isoform X1 [K08550]
Esr1 (143440109): estrogen receptor isoform X1 [K08550]
Araf (117694504): serine/threonine-protein kinase A-Raf isoform X2 [K08845; EC 2.7.11.1]
Twist1 (117716766): twist-related protein 1 [K09069]
Twist2 (117722771): twist-related protein 2 [K09069]
Tfap4 (117710456): transcription factor AP-4 isoform X1 [K09108]
Ank2 (117706892): ankyrin-2 isoform X1 [K09255]
Ank3 (117724447): ankyrin-3 isoform X1 [K09259]
Hoxd10 (117704060): homeobox protein Hox-D10 [K09295]
Hspb2 (117699071): heat shock protein beta-2 [K09543]
Gab1 (117723122): GRB2-associated-binding protein 1 [K09593]
Tlr2 (117707783): toll-like receptor 2 [K10159]
Tlr4 (117709586): toll-like receptor 4 isoform X1 [K10160]
117710255: LOW QUALITY PROTEIN: homeobox protein NANOG-like [K10164]
Nanog (117715743): homeobox protein NANOG [K10164]
Ank1 (117721935): ankyrin-1 isoform X1 [K10380]
Shh (117720757): sonic hedgehog protein [K11988]
Ihh (117705770): indian hedgehog [K11989]
Ppp1r12b (117716456): protein phosphatase 1 regulatory subunit 12B [K12329]
Arhgef1 (117711152): rho guanine nucleotide exchange factor 1 isoform X1 [K12330]
Frs2 (117696467): fibroblast growth factor receptor substrate 2 [K12461]
Ddx5 (117710873): putative ATP-dependent RNA helicase DDX5 [K12823; EC 5.6.2.7]
Cav2 (117720388): caveolin-2 [K12958]
Cav3 (117715206): caveolin-3 [K12959]
Tgfb1 (117713589): transforming growth factor beta-1 proprotein [K13375]
Tgfb2 (117716112): transforming growth factor beta-2 proprotein isoform X1 [K13376]
Igf2 (117715108): insulin-like growth factor II isoform X1 [K13769]
Sdc2 (117718788): syndecan-2 [K16336]
Sdc4 (117703086): syndecan 4 [K16338]
117694557: LOW QUALITY PROTEIN: ras GTPase-activating-like protein IQGAP1 [K16848]
Iqgap1 (117708637): ras GTPase-activating-like protein IQGAP1 [K16848]
Thbs1 (117704005): thrombospondin-1 isoform X1 [K16857]
Pdcd4 (117705870): programmed cell death protein 4 [K16865]
Timp3 (143436002): metalloproteinase inhibitor 3 [K16866]
Nudt16l1 (117711980): NUDT16-like protein 1 [K16867]
Rock2 (117716790): rho-associated protein kinase 2 [K17388; EC 2.7.11.39]
Ppp1r12c (117701032): protein phosphatase 1 regulatory subunit 12C [K17457]
Fgf2 (117706759): fibroblast growth factor 2 [K18497]
Prkcb (117717067): protein kinase C beta type isoform X1 [K19662; EC 2.7.11.13]
Prkcg (117701003): protein kinase C gamma type isoform X1 [K19663; EC 2.7.11.13]
Prkcg (143440904): protein kinase C gamma type [K19663; EC 2.7.11.13]
